A KEGG organism pathway
Organism: Azotobacter chroococcum (Prokaryotes > Bacteria > other Gammaproteobacteria > Azotobacter)
The steps and any description are KEGG's general ones. This genome's genes are matched to them by orthology.

Reactions:
* UDP-glucose <=> UDP-glucuronate. UDP-glucose + H2O + 2 NAD+ <=> UDP-glucuronate + 2 NADH + 2 H+ (R00286, EC 1.1.1.22). Catalysed by UDPglucose 6-dehydrogenase: Achr_26650, Achr_17900, Achr_30340, ugd (Achr_35630).
* Xylitol <=> D-Xylulose. Xylitol + NAD+ <=> D-Xylulose + NADH + H+ (R01896, EC 1.1.1.9). Catalysed by D-xylulose reductase: Achr_19720.
* D-Glucose 1-phosphate => UDP-glucose. UTP + D-Glucose 1-phosphate <=> Diphosphate + UDP-glucose (R00289, EC 2.7.7.9). Catalysed by UTP--glucose-1-phosphate uridylyltransferase: galU (Achr_20030).
* D-Xylose => D-Xylonolactone. D-Xylose + NAD+ <=> D-Xylonolactone + NADH + H+ (R01429, EC 1.1.1.175). Catalysed by D-xylose 1-dehydrogenase: Achr_39780.
* 2,5-Dioxopentanoate => 2-Oxoglutarate. 2,5-Dioxopentanoate + NADP+ + H2O <=> 2-Oxoglutarate + NADPH + H+ (R00264, EC 1.2.1.26). Catalysed by 2,5-dioxopentanoate dehydrogenase: Achr_3120.
* D-Ribulose 5-phosphate <=> D-Xylulose 5-phosphate (R01529, EC 5.1.3.1). Catalysed by ribulose-phosphate 3-epimerase: rpe (Achr_4900).

Name of this pathway: Pentose and glucuronate interconversions - Azotobacter chroococcum
KEGG pathway acx00040
Class: Metabolism > Carbohydrate metabolism
